Regulon: RR14 targets
Species: Arabidopsis thaliana
Database: PlantRegMap
Transcription factor gene: AT2G01760
Family: ARR-B
Product: response regulator 14
Method: promoter motif matches that lie in conserved elements or pass the FunTFBS conservation filter

Targets with a motif in a conserved element (49):
AAPT2, ADF6, AL4, AT1G49560, AT1G55140, AT1G64210, AT1G67520, AT1G72020, AT1G72030, AT1G73660, AT2G01360, AT2G07835, AT2G20080, AT2G25780, AT2G46600, AT3G01202, AT3G15260, AT3G26580, AT3G54804, AT3G57680, AT4G11860, AT4G30540, AT5G23908, AT5G23910, AT5G25475,
AT5G27970, AT5G28910, AT5G35430, AT5G41675, AT5G41680, AT5G57010, AT5G65440, ATCG00880, ATCG01260, C2, CCD8, emb2737, GFAT, LEP, LHCA4, NET4B, OZF1, PHR1, PLIM2b, psbZ, RALFL17, RH20, RUS2, SSL1
